Xylene degradation in Pandoraea commovens
Subsystem of 2508289.5 (emmamglass/ProbioticsAndWomensHealth), a genome-scale metabolic model of Pandoraea commovens. It holds 14 reactions and 17 genes.
The model file names no subsystems; reactions are grouped by the subsystem or pathway that their identifiers have in BiGG, VMH, KEGG or MetaCyc, so a group may be only a fragment of its pathway.
Identifiers like fam:OYT1_ch0909 are KEGG genes, often of other species, which seem to stand in for this genome's matching genes.

1. 4-Methylcatechol:oxygen 2,3-oxidoreductase(decyclizing) (rxn03607_c), EC 1.13.11.2
   O2 + 4-Methylcatechol -> 2-Hydroxy-5-methyl-cis,cis-muconic semialdehyde + H+  (cytosol)
   Genes: fam:OYT1_ch0909 or rom:EI983_03140 or miz:BAB75_22750

2. 2-Hydroxy-5-Methyl-Cis,Cis-Muconic Semialdehyde:Nad+ 6-Oxidoreductase (rxn03654_c), EC 1.2.1.32
   2-Hydroxy-5-methyl-cis,cis-muconic semialdehyde + H2O + NAD <-> 2-Hydroxy-5-methyl-cis,cis-muconate + NADH + 2 H+  (cytosol)
   Genes: pspu:NA29_07455 or pspu:NA29_10890

3. 2-Hydroxy-5-Methyl-Cis,Cis-Muconate 2-Oxo-5-Methyl-Cis-Muconate Isomerase (rxn03690_c), EC 5.3.2.-
   2-Hydroxy-5-methyl-cis,cis-muconate <-> 2-Oxo-5-methyl-cis-muconate  (cytosol)
   Genes: pox:MB84_00905 or pspu:NA29_15740 or pspu:NA29_22530 or pspu:NA29_12060 or pspu:NA29_23805

4. 2-Oxo-5-methyl-cis-muconate carboxy-lyase (rxn03675_c), EC 4.1.1.77
   2-Oxo-5-methyl-cis-muconate + H+ -> 2-Hydroxy-cis-hex-2,4-dienoate + CO2  (cytosol)
   Genes: pspu:NA29_22520

5. 3-Methylcatechol:oxygen 2,3-oxidoreductase(decyclizing) (rxn02861_c), EC 1.13.11.2
   O2 + 3-Methylcatechol -> 2-Hydroxy-6-oxo-hept-2,4-dienoate + H+  (cytosol)
   Genes: fam:OYT1_ch0909 or rom:EI983_03140 or miz:BAB75_22750

6. rxn03562 (rxn03562_c), EC 1.13.11.-
   2,3-Dihydroxy-p-cumate + O2 -> 2-Hydroxy-3-carboxy-6-oxo-7-methylocta-2,4-dienoate + H+  (cytosol)
   Genes: rdi:CMV14_18655 or pspu:NA29_07510

7. 2-Hydroxy-3-carboxy-6-oxo-7-methylocta-2,4-dienoate carboxy-lyase (rxn03678_c), EC 4.1.1.-
   H+ + 2-Hydroxy-3-carboxy-6-oxo-7-methylocta-2,4-dienoate -> 2-Hydroxy-6-oxo-7-methylocta-2,4-dienoate + CO2  (cytosol)
   Genes: pox:MB84_07830

8. rxn03934 (rxn03934_c), EC 1.2.1.28, 1.2.1.7
   o-Tolualdehyde + H2O + NADP <-> NADPH + 2 H+ + o-Toluate  (cytosol)
   Genes: pspu:NA29_05475 or cox:E0W60_03865

9. rxn03728 (rxn03728_c), EC 1.14.12.-
   o-Toluate + NADH + O2 + H+ -> 1,2-Dihydroxy-6-methylcyclohexa-3,5-dienecarboxylate + NAD  (cytosol)
   Genes: hoh:Hoch_5279

10. rxn03935 (rxn03935_c), EC 1.2.1.28, 1.2.1.7
   m-Tolualdehyde + H2O + NADP <-> m-toluate + NADPH + 2 H+  (cytosol)
   Genes: pspu:NA29_05475 or cox:E0W60_03865

11. benzoate 1,2-dioxygenase (rxn03936_c), EC 1.14.12.-
   m-toluate + NADH + O2 + H+ -> 1,2-Dihydroxy-3-methylcyclohexa-3,5-dienecarboxylate + NAD  (cytosol)
   Genes: hoh:Hoch_5279

12. p-Methylbenzaldehyde:NADP+ oxidoreductase (rxn03601_c), EC 1.2.1.28, 1.2.1.7
   p-Tolualdehyde + H2O + NADP <-> Toluate + NADPH + 2 H+  (cytosol)
   Genes: pspu:NA29_05475 or cox:E0W60_03865

13. rxn03603 (rxn03603_c), EC 1.14.12.-
   Toluate + NADPH + O2 + H+ -> 4-Methylcyclohexa-3,5-diene-1,2-cis-diol-1-carboxylic acid + NADP  (cytosol)
   Genes: hoh:Hoch_5279

14. benzoate 1,2-dioxygenase (rxn03602_c), EC 1.14.12.-
   NADH + O2 + H+ + Toluate -> 4-Methylcyclohexa-3,5-diene-1,2-cis-diol-1-carboxylic acid + NAD  (cytosol)
   Genes: hoh:Hoch_5279